2-deoxy-D-ribose 1-phosphate degradation in Zafaria cholistanensis

Class: Carbohydrate degradation. Proteins placed by automatic annotation (unreviewed entries).

Sub-pathway: D-glyceraldehyde 3-phosphate and acetaldehyde from 2-deoxy-alpha-D-ribose 1-phosphate
Step 2 of 2: deoxyribose-phosphate aldolase (EC 4.1.2.4). Genes: deoC (NCCP1664_11560, A0A5A7NPP1)
  2-deoxy-D-ribose 5-phosphate = D-glyceraldehyde 3-phosphate + acetaldehyde [RHEA:12821]
